Path2Models BMID000000140329: Butanoate metabolism
Organism: Listeria welshimeri serovar 6b (strain ATCC 35897 / DSM 20650 / SLCC5334)
19 reactions and 34 genes.
The model assigns no subsystems; reactions are grouped by the KEGG pathway of their KEGG reaction, so a group may be only a fragment of its pathway. Arrows are two-way because the pipeline did not curate directions.

1. acetyl-CoA:acetoacetyl-CoA C-acetyltransferase (thioester-hydrolysing, carboxymethyl-forming), EC 2.3.3.10, 4.1.3.5
   H(+) + CoA + (3S)-3-hydroxy-3-methylglutaryl-CoA(5-) <-> acetoacetyl-CoA(4-) + H2O + acetyl-CoA(4-)  (intracellular)
   Genes: lwe1432

2. Acetyl-CoA:acetyl-CoA C-acetyltransferase, EC 2.3.1.16, 2.3.1.9
   CoA + acetoacetyl-CoA(4-) <-> 2 acetyl-CoA(4-)  (intracellular)
   Genes: lwe1431

3. Acetyl-CoA:formate C-acetyltransferase, EC 1.97.1.4, 2.3.1.54
   CoA + pyruvate <-> acetyl-CoA(4-) + formate  (intracellular)
   Genes: lwe1422 or lwe1943 or lwe1028 or lwe1029 or lwe1030 or lwe1031 or lwe1386 or MetaCyc_GI5X_1444_MONOMER or MetaCyc_GI5X_1993_MONOMER

4. pyruvate:ferredoxin 2-oxidoreductase (CoA-acetylating), EC 1.2.7.-, 1.2.7.1
   H(+) + CO(2) + reduced ferredoxin + acetyl-CoA(4-) <-> CoA + oxidized ferredoxin + pyruvate  (intracellular)
   Genes: lwe1028 or lwe1029 or lwe1030 or lwe1031 or lwe1386 or lwe1422 or lwe1943 or lwe0820 or MetaCyc_GI5X_837_MONOMER

5. pyruvate:pyruvate acetaldehydetransferase (decarboxylating), EC 2.2.1.6, 4.1.3.18
   H(+) + 2 pyruvate <-> CO(2) + 2-acetyllactate  (intracellular)
   Genes: lwe2003 or lwe2004 or lwe2026 or MetaCyc_GI5X_2053_MONOMER or MetaCyc_GI5X_2054_MONOMER or MetaCyc_GI5X_2076_MONOMER

6. 2-Acetolactate carboxy-lyase, EC 4.1.1.5
   H(+) + 2-acetyllactate <-> CO(2) + (R)-acetoin  (intracellular)
   Genes: lwe2011 or MetaCyc_GI5X_2061_MONOMER

7. L-glutamate 1-carboxy-lyase (4-aminobutanoate-forming), EC 4.1.1.15, 4.1.1.19
   H(+) + L-glutamate <-> CO(2) + 4-aminobutanoate  (intracellular)
   Genes: lwe2381 or MetaCyc_GI5X_2456_MONOMER

8. 4-aminobutanoate:2-oxoglutarate aminotransferase, EC 2.6.1.19
   4-oxobutanoate + L-glutamate <-> 4-aminobutanoate + 2-oxoglutarate  (intracellular)
   Genes: MetaCyc_GI5X_1623_MONOMER

9. Butanoyl-CoA:acetate CoA-transferase, EC 2.8.3.8
   acetyl-CoA(4-) + butyrate <-> butanoyl-CoA + acetate  (intracellular)
   Genes: MetaCyc_GI5X_2246_MONOMER

10. butanoyl-CoA:phosphate butanoyltransferase, EC 2.3.1.19
   CoA + butanoyl phosphate(2-) <-> butanoyl-CoA + phosphate  (intracellular)
   Genes: lwe1384 or MetaCyc_GI5X_1406_MONOMER

11. butanal:NAD+ oxidoreductase (CoA-acylating), EC 1.2.1.10, 1.2.1.57
   H(+) + NADH(2-) + butanoyl-CoA <-> butanal + CoA + NAD(+)  (intracellular)
   Genes: lwe1650

12. R03545, EC 1.1.1.-
   H(+) + butanal + NADPH <-> butan-1-ol + NADP(+)  (intracellular)

13. R03544, EC 1.1.1.-
   H(+) + NADH(2-) + butanal <-> butan-1-ol + NAD(+)  (intracellular)

14. Succinate-semialdehyde:NAD+ oxidoreductase, EC 1.2.1.16, 1.2.1.24
   2 H(+) + NADH(2-) + succinate(2-) <-> 4-oxobutanoate + H2O + NAD(+)  (intracellular)
   Genes: lwe0897

15. Succinate-semialdehyde:NADP+ oxidoreductase, EC 1.2.1.16, 1.2.1.79
   2 H(+) + succinate(2-) + NADPH <-> 4-oxobutanoate + H2O + NADP(+)  (intracellular)
   Genes: lwe0897 or MetaCyc_GI5X_917_MONOMER

16. ATP:butanoate 1-phosphotransferase, EC 2.7.2.7
   ATP + butyrate <-> butanoyl phosphate(2-) + ADP  (intracellular)
   Genes: lwe1385 or MetaCyc_GI5X_1407_MONOMER

17. Succinate:ubiquinone oxidoreductase, EC 1.3.5.1
   succinate(2-) + Ubiquinone <-> Ubiquinol + fumarate(2-)  (intracellular)
   Genes: lwe0312

18. (S)-3-Hydroxybutanoyl-CoA hydro-lyase, EC 4.2.1.-, 4.2.1.116, 4.2.1.17, 4.2.1.55
   H2O + crotonoyl-CoA(4-) <-> (S)-3-hydroxybutanoyl-CoA(4-)  (intracellular)

19. (3R)-3-Hydroxybutanoyl-CoA hydro-lyase, EC 1.1.1.36, 4.2.1.55
   H2O + crotonoyl-CoA(4-) <-> (R)-3-hydroxybutanoyl-CoA(4-)  (intracellular)
   Genes: MetaCyc_GI5X_1713_MONOMER